Organism: Formosa sediminum PS13, genome GCF_007197735.1 (Bacteroidota); 5 of 5 orthologous groups of one pathway present.

- GcvP1, Glycine cleavage system protein P (pyridoxal-binding), N-terminal domain (COG0403; EC 1.4.4.2): FNB79_RS07145 (WP_143380663.1, 947 aa)
  N(6)-[(R)-lipoyl]-L-lysyl-[glycine-cleavage complex H protein] + glycine + H(+) = N(6)-[(R)-S(8)-aminomethyldihydrolipoyl]-L-lysyl-[glycine-cleavage complex H protein] + CO2
- GcvP2, Glycine cleavage system protein P (pyridoxal-binding), C-terminal domain (COG1003; EC 1.4.4.2): FNB79_RS07145 (WP_143380663.1, 947 aa)
  N(6)-[(R)-lipoyl]-L-lysyl-[glycine-cleavage complex H protein] + glycine + H(+) = N(6)-[(R)-S(8)-aminomethyldihydrolipoyl]-L-lysyl-[glycine-cleavage complex H protein] + CO2
- GcvT, Glycine cleavage system protein T (aminomethyltransferase) (COG0404; EC 2.1.2.10): FNB79_RS14150 (WP_143381973.1, 356 aa)
  N(6)-[(R)-S(8)-aminomethyldihydrolipoyl]-L-lysyl-[protein] + (6S)-5,6,7,8-tetrahydrofolate = N(6)-[(R)-dihydrolipoyl]-L-lysyl-[protein] + (6R)-5,10-methylene-5,6,7,8-tetrahydrofolate + NH4(+)
- GcvH, Glycine cleavage system protein H (lipoate-binding) (COG0509): FNB79_RS02785 (WP_143379851.1, 126 aa)
- Lpd, Dihydrolipoyl dehydrogenase (COG1249; EC 1.8.1.4): FNB79_RS04465 (WP_143380162.1, 454 aa), FNB79_RS08380 (WP_143380887.1, 466 aa), FNB79_RS12750 (WP_143381670.1, 458 aa)
  N(6)-[(R)-dihydrolipoyl]-L-lysyl-[protein] + NAD(+) = N(6)-[(R)-lipoyl]-L-lysyl-[protein] + NADH + H(+)

Pathway or system: Glycine cleavage.
